NAD(+) biosynthesis in Pseudomonas indica

Class: Cofactor biosynthesis. Proteins placed by automatic annotation (unreviewed entries).

Sub-pathway: iminoaspartate from L-aspartate (oxidase route)
Step 1 of 1: L-aspartate oxidase (EC 1.4.3.16). Genes: SAMN05216186_11570 (A0A1G9HKE5)
  L-aspartate + O2 = iminosuccinate + H2O2 [RHEA:25876]

Sub-pathway: nicotinate D-ribonucleotide from nicotinate
Step 1 of 1: nicotinate phosphoribosyltransferase (EC 6.3.4.21). Genes: SAMN05216186_10734 (A0A1G9BV41), pncB (SAMN05216186_12175, A0A1G9K750)
  5-phospho-alpha-D-ribose 1-diphosphate + nicotinate + ATP + H2O = nicotinate beta-D-ribonucleotide + ADP + phosphate + diphosphate [RHEA:36163]

Sub-pathway: deamido-NAD(+) from nicotinate D-ribonucleotide
Step 1 of 1: nicotinate-nucleotide adenylyltransferase (EC 2.7.7.18). Genes: nadD (SAMN05216186_10644, A0A1G9AU79)
  nicotinate beta-D-ribonucleotide + ATP + H(+) = deamido-NAD(+) + diphosphate [RHEA:22860]

Sub-pathway: NAD(+) from deamido-NAD(+) (L-Gln route)
Step 1 of 1: NAD(+) synthase (glutamine-hydrolyzing) (EC 6.3.5.1). Genes: nadE (SAMN05216186_1472, A0A1G9Q7N5)
  deamido-NAD(+) + L-glutamine + ATP + H2O = L-glutamate + AMP + diphosphate + NAD(+) + H(+) [RHEA:24384]

Sub-pathway: NAD(+) from deamido-NAD(+) (ammonia route)
Step 1 of 1: NAD(+) synthase (EC 6.3.1.5). Genes: nadE (SAMN05216186_12176, A0A1G9K900)
  deamido-NAD(+) + NH4(+) + ATP = AMP + diphosphate + NAD(+) + H(+) [RHEA:21188]

Sub-pathway: quinolinate from iminoaspartate
Step 1 of 1: quinolinate synthase (EC 2.5.1.72). Genes: nadA (SAMN05216186_102443, A0A1G8W2C0)
  iminosuccinate + dihydroxyacetone phosphate = quinolinate + phosphate + 2 H2O + H(+) [RHEA:25888]

Not placed at a step:
Other members. Genes: SAMN05216186_12830 (A0A1G9MAD4)
